Gut microbiome atlas model msp_0994: D-Alanine metabolism
Organism: Selenomonadaceae bacterium UBA2829 (metagenomic species pangenome msp_0994)
3 reactions.
The model file names no subsystems; reactions are grouped by the subsystem or pathway that their identifiers have in BiGG, VMH, KEGG or MetaCyc, so a group may be only a fragment of its pathway.

- L-Alanine ⇌ D-Alanine in the cytosol. L-Alanine racemase (EC 5.1.1.1), no gene assigned.
- 2-Oxoglutarate + D-Alanine ⇌ Pyruvate + D-Glutamate in the cytosol. D-Alanine:2-oxoglutarate aminotransferase (EC 2.6.1.21), no gene assigned.
- ATP + 2 D-Alanine → ADP + Phosphate + H+ + Ala-Ala in the cytosol. D-AlanineD-Alanine ligase (ADP-forming) (EC 6.3.2.4), no gene assigned.